Fatty acid activation in Faecalicatena fissicatena KCTC 15010
Subsystem of EMBL GEMs Faecalicatena fissicatena KCTC 15010, a genome-scale metabolic model of Faecalicatena fissicatena KCTC 15010. It holds 3 reactions and 2 genes.
The model file names no subsystems; reactions are grouped by the subsystem or pathway that their identifiers have in BiGG, VMH, KEGG or MetaCyc, so a group may be only a fragment of its pathway.

- ATP + CoA + Hexadecanoate (n-C16:0) → AMP + Palmitoyl-CoA (n-C16:0CoA) + Diphosphate in the cytosol. Fatty acid  CoA ligase  hexadecanoate (EC 6.2.1.3), encoded by WP_047772608.1 or WP_047775892.1.
- ATP + CoA + Hexadecenoate (n-C16:1) → AMP + Hexadecenoyl-CoA (n-C16:1CoA) + Diphosphate in the cytosol. Fatty acid  CoA ligase  hexadecenoate, encoded by WP_047772608.1 or WP_047775892.1.
- ATP + CoA + Octadecenoate (n-C18:1) → AMP + Octadecenoyl-CoA (n-C18:1CoA) + Diphosphate in the cytosol. Fatty acid  CoA ligase  octadecenoate, encoded by WP_047772608.1 or WP_047775892.1.

Genes: WP_047772608.1, WP_047775892.1